Organism: Winogradskyella wandonensis. Proteins placed by automatic annotation (unreviewed entries).

Sub-pathway: (S)-dihydroorotate from bicarbonate
Step 1 of 3: carbamoyl-phosphate synthase (glutamine-hydrolyzing) (EC 6.3.5.5); glutaminase (EC 3.5.1.2). Genes: carA (DFQ05_0109, A0A4V2PU02)
  hydrogencarbonate + L-glutamine + 2 ATP + H2O = carbamoyl phosphate + L-glutamate + 2 ADP + phosphate + 2 H(+) [RHEA:18633]
  L-glutamine + H2O = L-glutamate + NH4(+) [RHEA:15889]
Step 2 of 3: aspartate carbamoyltransferase (EC 2.1.3.2). Genes: pyrB (DFQ05_0603, A0A4V6NEP3)
  carbamoyl phosphate + L-aspartate = N-carbamoyl-L-aspartate + phosphate + H(+) [RHEA:20013]

Sub-pathway: orotate from (S)-dihydroorotate (quinone route)
Step 1 of 1: dihydroorotate dehydrogenase (quinone) (EC 1.3.5.2). Genes: pyrD (DFQ05_1915, A0A4R1KQ84)
  (S)-dihydroorotate + a quinone = orotate + a quinol [RHEA:30187]

Sub-pathway: UMP from orotate
Step 1 of 2: orotate phosphoribosyltransferase (EC 2.4.2.10). Genes: pyrE (DFQ05_0121, A0A4R1KV92)
  orotidine 5'-phosphate + diphosphate = orotate + 5-phospho-alpha-D-ribose 1-diphosphate [RHEA:10380]
Step 2 of 2: orotidine-5'-phosphate decarboxylase (EC 4.1.1.23). Genes: pyrF (DFQ05_0205, A0A4R1KU12)
  orotidine 5'-phosphate + H(+) = UMP + CO2 [RHEA:11596]

Pathway: UMP biosynthesis via de novo pathway (pyrimidine metabolism) in Winogradskyella wandonensis.
